Methionine Metabolism in Bacillus marisflavi JCM 11544
Subsystem of EMBL GEMs Bacillus marisflavi JCM 11544, a genome-scale metabolic model of Bacillus marisflavi JCM 11544. It holds 25 reactions and 18 genes.
The model file names no subsystems; reactions are grouped by the subsystem or pathway that their identifiers have in BiGG, VMH, KEGG or MetaCyc, so a group may be only a fragment of its pathway.

reaction | equation | compartment | EC | gene rule | PMID
DKMD2K: 1 2 dihydroxy 3 keto 5 methylthiopentene dioxygenase  2 keto 4 methylthiobutyrate | O2 + 1 2 dihydroxy 3 keto 5 methylthiopentene → Formate + 2-keto-4-methylthiobutyrate | cytosol | - | WP_053427481.1 | -
HSERTA: Homoserine O trans acetylase | Acetyl-CoA + L-Homoserine ⇌ CoA + O Acetyl L homoserine | cytosol | 2.3.1.31 | WP_053429089.1 or WP_053429090.1 | -
AHSERL2: O acetylhomoserine  thiol  lyase | Hydrogen sulfide + O Acetyl L homoserine → Acetate + H+ + L-Homocysteine | cytosol | 2.5.1.49 | WP_053429088.1 or WP_053429089.1 | -
CYSTS: Cystathionine beta synthase | L-Homocysteine + L-Serine → L-Cystathionine + H2O | cytosol | 4.2.1.22 | WP_053426710.1 | -
CYSTGL: Cystathionine g lyase | L-Cystathionine + H2O → 2-Oxobutanoate + L-Cysteine + Ammonium | cytosol | 4.4.1.1 | WP_053429088.1 | -
METB1: Metb1 | L-Cysteine + O Acetyl L homoserine → Acetate + L-Cystathionine + H+ | cytosol | 2.5.1.48 | WP_053429088.1 | -
CYSTL: Cystathionine b-lyase | L-Cystathionine + H2O → L-Homocysteine + Ammonium + Pyruvate | cytosol | 4.4.1.8 | WP_053429088.1 or WP_053429340.1 | -
HCYSMT: Homocysteine S-methyltransferase | S-Adenosyl-L-methionine + L-Homocysteine → S-Adenosyl-L-homocysteine + H+ + L-Methionine | cytosol | 2.1.1.10 | WP_053428128.1 | -
AHCYSNS: S-adenosylhomocysteine nucleosidase | S-Adenosyl-L-homocysteine + H2O → Adenine + S-Ribosyl-L-homocysteine | cytosol | 3.2.2.9 | WP_053426491.1 or WP_053428586.1 | -
RHCCE: S-ribosylhomocysteine cleavage enzyme | S-Ribosyl-L-homocysteine → 4,5-dihydroxy-2,3-pentanedione + L-Homocysteine | cytosol | 4.4.1.21 | K6T23_RS16545 | -
DHPTDCs: 4,5-dihydroxy-2,3-pentanedione cyclization (spontaneous) | 4,5-dihydroxy-2,3-pentanedione → H2O + 4-hydroxy-5-methyl-3(2H)-furanone | cytosol | - | none (spontaneous) | -
HCYSMT2: Homocysteine Methyltransferase | L-Homocysteine + S-Methyl-L-methionine → H+ + 2 L-Methionine | cytosol | 2.1.1.10 | WP_053428128.1 | -
METAT: Methionine adenosyltransferase | ATP + H2O + L-Methionine → S-Adenosyl-L-methionine + Phosphate + Diphosphate | cytosol | 2.5.1.6 | metK | -
METGL: Methionine g lyase | H2O + L-Methionine → 2-Oxobutanoate + Ammonium + Methanethiol | cytosol | 4.4.1.11 | WP_053426324.1 | -
METOX1s: Methionine oxidation (spontaneous) | Hydrogen peroxide + L-Methionine → H2O + L-Methionine Sulfoxide | cytosol | - | none (spontaneous) | -
METSOXR1: L-methionine-S-oxide reductase | L-Methionine Sulfoxide + Reduced thioredoxin → H2O + L-Methionine + Oxidized thioredoxin | cytosol | 1.8.4.14 | WP_053429716.1 | -
METOX2s: Methionine oxidation 2 (spontaneous) | Hydrogen peroxide + L-Methionine → H2O + L-methionine-R-sulfoxide | cytosol | - | none (spontaneous) | -
METSOXR2: L-methionine-R-sulfoxide reductase | L-methionine-R-sulfoxide + Reduced thioredoxin → H2O + L-Methionine + Oxidized thioredoxin | cytosol | 1.8.4.14 | WP_053429716.1 | -
METS: Methionine synthase | 5-Methyltetrahydrofolate + L-Homocysteine → H+ + L-Methionine + 5,6,7,8-Tetrahydrofolate | cytosol | 2.1.1.13 | WP_053427169.1 or WP_053428050.1 or WP_053429770.1 or WP_079514752.1 | -
METS_1: METS | 5-Methyltetrahydrofolate + L-Homocysteine → L-Methionine + 5,6,7,8-Tetrahydrofolate | cytosol | 2.1.1.13 | WP_053427169.1 | -
SHSL1: O-succinylhomoserine lyase (L-cysteine) | L-Cysteine + O-Succinyl-L-homoserine → L-Cystathionine + H+ + Succinate | cytosol | 2.5.1.48 | WP_053429088.1 or WP_053429089.1 | -
HSST: Homoserine O-succinyltransferase | L-Homoserine + Succinyl-CoA → CoA + O-Succinyl-L-homoserine | cytosol | 2.3.1.46 | - | -
SHSL2: O succinylhomoserine lyase  H2S | Hydrogen sulfide + O-Succinyl-L-homoserine → L-Homocysteine + Succinate | cytosol | 2.5.1.-, 2.5.1.48 | WP_053427172.1 | -
SHSL2r: O-succinylhomoserine lyase (H2S) | Hydrogen sulfide + O-Succinyl-L-homoserine → H+ + L-Homocysteine + Succinate | cytosol | 2.5.1.48 | WP_053429088.1 or WP_053429089.1 | -
SHSL4r: O succinylhomoserine lyase  elimination   reversible | H2O + O-Succinyl-L-homoserine → 2-Oxobutanoate + H+ + Ammonium + Succinate | cytosol | 4.2.99.9 | WP_053427172.1 or WP_053429088.1 | -